One subsystem of Path2Models BMID000000140213, a genome-scale metabolic model of Brucella pinnipedialis (strain NCTC 12890 / BCCN 94-73 / B2/94): 16 reactions and 21 genes.
The model assigns no subsystems; reactions are grouped by the KEGG pathway of their KEGG reaction, so a group may be only a fragment of its pathway. Arrows are two-way because the pipeline did not curate directions.

- H(+) + AMP + Holo-[carboxylase] <=> biotinyl-5'-AMP + Apo-[carboxylase] in the intracellular. Biotinyl-5'-AMP:apo-[carboxylase] ligase (AMP-forming) (EC 6.3.4.10, 6.3.4.11, 6.3.4.15, 6.3.4.9), encoded by BPI_I856.
- H(+) + ATP + biotin <=> diphosphate(3-) + biotinyl-5'-AMP in the intracellular. biotin:CoA ligase (AMP-forming) (EC 6.2.1.11, 6.3.4.10, 6.3.4.11, 6.3.4.15, 6.3.4.9), encoded by BPI_I856.
- diphosphate(3-) + AMP + pimeloyl-CoA(5-) <=> CoA + pimelate(2-) + ATP in the intracellular. 6-Carboxyhyxanoate:CoA ligase (AMP-forming) (EC 6.2.1.14), encoded by MetaCyc_GJF0_2714_MONOMER.
- 2 H(+) + dethiobiotin(1-) + 2 S-adenosyl-L-methionine + 2 e(-) + a sulfur acceptor <=> biotin + 2 5'-deoxyadenosine + 2 L-methionine zwitterion in the intracellular. dethiobiotin:sulfur sulfurtransferase (EC 2.8.1.6), encoded by BPI_II475.
- 3 H(+) + dethiobiotin(1-) + ADP + phosphate <=> 7,8-diaminononanoate cation + CO(2) + ATP in the intracellular. 7,8-Diaminononanoate:carbon-dioxide cyclo-ligase (EC 6.3.3.3), encoded by BPI_II473 or MetaCyc_GJF0_2713_MONOMER.
- H(+) + L-alanine zwitterion + pimeloyl-CoA(5-) <=> 8-amino-7-oxononanoic acid zwitterion + CoA + CO(2) in the intracellular. 6-Carboxyhexanoyl-CoA:L-alanine C-carboxyhexanoyltransferase (decarboxylating) (EC 2.3.1.47), encoded by BPI_II474 or MetaCyc_GJF0_2714_MONOMER.
- 8-amino-7-oxononanoic acid zwitterion + S-adenosyl-L-methionine <=> 7,8-diaminononanoate cation + S-adenosyl-4-methylthio-2-oxobutanoate in the intracellular. S-Adenosyl-L-methionine:8-amino-7-oxononanoate aminotransferase (EC 2.6.1.62), encoded by BPI_II472 or MetaCyc_GJF0_2712_MONOMER.
- 8-amino-7-oxononanoic acid zwitterion + CO(2) + holo-[acyl-carrier protein] <=> Pimelyl-[acyl-carrier protein] + L-alanine zwitterion in the intracellular. RXN-11484.c (EC 2.3.1.47), encoded by BPI_II474.
- CO(2) + holo-[acyl-carrier protein] + 3-Ketopimeloyl-[acp] methyl ester <=> carboxyacetyl-[acyl-carrier protein] + Glutaryl-[acp] methyl ester in the intracellular. glutaryl-[acp]-methyl-ester:malonyl-[acyl-carrier protein] C-acyltransferase (decarboxylating) (EC 2.3.1.179, 2.3.1.41), encoded by BPI_I2229 or BPI_I490 or BPI_I889 or BPI_I890.
- H(+) + NADPH + Enoylglutaryl-[acp] methyl ester <=> NADP(+) + Glutaryl-[acp] methyl ester in the intracellular. glutaryl-[acp]-methyl-ester:NADP+ oxidoreductase (EC 1.3.1.10), encoded by BPI_I2228 or BPI_I451.
- H(+) + NADPH + 3-Ketoglutaryl-[acp] methyl ester <=> NADP(+) + 3-Hydroxyglutaryl-[acp] methyl ester in the intracellular. 3-hydroxyglutaryl-[acp]-methyl-ester:NADP+ oxidoreductase (EC 1.1.1.100), encoded by BPI_I2097 or BPI_I487 or BPI_II1068 or BPI_II30 or BPI_II378 or BPI_II832.
- H2O + Enoylglutaryl-[acp] methyl ester <=> 3-Hydroxyglutaryl-[acp] methyl ester in the intracellular. 3-hydroxyglutaryl-[acp]-methyl-ester hydro-lyase (EC 4.2.1.59), encoded by BPI_I1198.
- H(+) + NADPH + 3-Ketopimeloyl-[acp] methyl ester <=> NADP(+) + 3-Hydroxypimeloyl-[acp] methyl ester in the intracellular. 3-hydroxypimeloyl-[acp]-methyl-ester:NADP+ oxidoreductase (EC 1.1.1.100), encoded by BPI_I2097 or BPI_I487 or BPI_II1068 or BPI_II30 or BPI_II378 or BPI_II832.
- H2O + Enoylpimeloyl-[acp] methyl ester <=> 3-Hydroxypimeloyl-[acp] methyl ester in the intracellular. 3-hydroxypimeloyl-[acp]-methyl-ester hydro-lyase (EC 4.2.1.59), encoded by BPI_I1198.
- H(+) + NADPH + Enoylpimeloyl-[acp] methyl ester <=> Pimelyl-[acyl-carrier protein] methyl ester + NADP(+) in the intracellular. pimelyl-[acyl-carrier protein]-methyl-ester:NADP+ oxidoreductase (EC 1.3.1.10), encoded by BPI_I2228 or BPI_I451.
- CO(2) + holo-[acyl-carrier protein] + 3-Ketoglutaryl-[acp] methyl ester <=> carboxyacetyl-[acyl-carrier protein] + Malonyl-[acp] methyl ester in the intracellular. malonyl-[acyl-carrier protein]-methyl-ester:malonyl-[acyl-carrier protein] C-acyltransferase (EC 2.3.1.179, 2.3.1.41), encoded by BPI_I2229 or BPI_I490 or BPI_I889 or BPI_I890.

Subsystem: Biotin metabolism